L-isoleucine biosynthesis in Deinococcus deserti VCD115

Class: Amino-acid biosynthesis. Proteins placed by automatic annotation (unreviewed entries).

Sub-pathway: 2-oxobutanoate from L-threonine
Step 1 of 1: threonine ammonia-lyase (EC 4.3.1.19). Genes: ilvA (Deide_04330, C1D010)
  L-threonine = 2-oxobutanoate + NH4(+) [RHEA:22108]

Sub-pathway: L-isoleucine from 2-oxobutanoate
Step 1 of 4: acetolactate synthase (EC 2.2.1.6). Genes: ilvB (Deide_16810, C1CWT5), ilvH (Deide_16820, C1CWT6)
  2 pyruvate + H(+) = (2S)-2-acetolactate + CO2 [RHEA:25249]
Step 3 of 4: dihydroxy-acid dehydratase (EC 4.2.1.9). Genes: ilvD (Deide_10590, C1CUT4)
  (2R)-2,3-dihydroxy-3-methylbutanoate = 3-methyl-2-oxobutanoate + H2O [RHEA:24809]
  (2R,3R)-2,3-dihydroxy-3-methylpentanoate = (S)-3-methyl-2-oxopentanoate + H2O [RHEA:27694]
Step 4 of 4: branched-chain-amino-acid transaminase (EC 2.6.1.42). Genes: Deide_09200 (C1D1S3)
  L-leucine + 2-oxoglutarate = 4-methyl-2-oxopentanoate + L-glutamate [RHEA:18321]
  L-valine + 2-oxoglutarate = 3-methyl-2-oxobutanoate + L-glutamate [RHEA:24813]
  L-isoleucine + 2-oxoglutarate = (S)-3-methyl-2-oxopentanoate + L-glutamate [RHEA:24801]
